Organism: Megamonas hypermegale NCTC10570, genome GCF_900187035.1 (Negativicutes); 22 of 26 orthologous groups of one pathway present.

- AlaS, Alanyl-tRNA synthetase (COG0013; EC 6.1.1.7): CKV65_RS05235 (WP_027889807.1, 872 aa)
  tRNA(Ala) + L-alanine + ATP = L-alanyl-tRNA(Ala) + AMP + diphosphate
- ArgS, Arginyl-tRNA synthetase (COG0018; EC 6.1.1.19): CKV65_RS05725 (WP_027890078.1, 551 aa)
  tRNA(Arg) + L-arginine + ATP = L-arginyl-tRNA(Arg) + AMP + diphosphate
- AspS, Aspartyl-tRNA synthetase (COG0173; EC 6.1.1.12): CKV65_RS06355 (WP_027889835.1, 600 aa)
  tRNA(Asp) + L-aspartate + ATP = L-aspartyl-tRNA(Asp) + AMP + diphosphate
- CysS, Cysteinyl-tRNA synthetase (COG0215; EC 6.1.1.16): CKV65_RS04605 (WP_027890786.1, 475 aa)
  tRNA(Cys) + L-cysteine + ATP = L-cysteinyl-tRNA(Cys) + AMP + diphosphate
- GatA, Asp-tRNAAsn/Glu-tRNAGln amidotransferase A subunit or related amidase (COG0154; EC 6.3.5.7): CKV65_RS02745 (WP_027890870.1, 487 aa)
  L-glutamyl-tRNA(Gln) + L-glutamine + ATP + H2O = L-glutaminyl-tRNA(Gln) + L-glutamate + ADP + phosphate + H(+)
- GatB, Asp-tRNAAsn/Glu-tRNAGln amidotransferase B subunit (COG0064): CKV65_RS02750 (WP_027890871.1, 475 aa)
- GatC, Asp-tRNAAsn/Glu-tRNAGln amidotransferase C subunit (COG0721): CKV65_RS02740 (WP_027890869.1, 96 aa)
- GlyS, Glycyl-tRNA synthetase beta subunit (COG0751; EC 6.1.1.14): CKV65_RS03125 (WP_027889679.1, 685 aa)
  tRNA(Gly) + glycine + ATP = glycyl-tRNA(Gly) + AMP + diphosphate
- GlyQ, Glycyl-tRNA synthetase alpha subunit (COG0752; EC 6.1.1.14): CKV65_RS03120 (WP_027889678.1, 292 aa)
  tRNA(Gly) + glycine + ATP = glycyl-tRNA(Gly) + AMP + diphosphate
- HisS, Histidyl-tRNA synthetase (COG0124; EC 6.1.1.21): CKV65_RS05390 (WP_027889777.1, 390 aa), CKV65_RS06350 (WP_027889834.1, 421 aa)
  tRNA(His) + L-histidine + ATP = L-histidyl-tRNA(His) + AMP + diphosphate + H(+)
- IleS, Isoleucyl-tRNA synthetase (COG0060; EC 6.1.1.5): CKV65_RS05630 (WP_027890508.1, 1037 aa)
  tRNA(Ile) + L-isoleucine + ATP = L-isoleucyl-tRNA(Ile) + AMP + diphosphate
- LeuS, Leucyl-tRNA synthetase (COG0495; EC 6.1.1.4): CKV65_RS01735 (WP_036254213.1, 823 aa)
  tRNA(Leu) + L-leucine + ATP = L-leucyl-tRNA(Leu) + AMP + diphosphate
- LysU, Lysyl-tRNA synthetase (class II) (COG1190; EC 6.1.1.6): CKV65_RS07560 (WP_027890253.1, 497 aa)
  tRNA(Lys) + L-lysine + ATP = L-lysyl-tRNA(Lys) + AMP + diphosphate
- MetG, Methionyl-tRNA synthetase (COG0143; EC 6.1.1.10): CKV65_RS06295 (WP_027889823.1, 647 aa)
  tRNA(Met) + L-methionine + ATP = L-methionyl-tRNA(Met) + AMP + diphosphate
- PheS, Phenylalanyl-tRNA synthetase alpha subunit (COG0016; EC 6.1.1.20): CKV65_RS07735 (WP_027890224.1, 341 aa)
  tRNA(Phe) + L-phenylalanine + ATP = L-phenylalanyl-tRNA(Phe) + AMP + diphosphate + H(+)
- PheT, Phenylalanyl-tRNA synthetase beta subunit (COG0072; EC 6.1.1.20): CKV65_RS07740 (WP_027890223.1, 811 aa)
  tRNA(Phe) + L-phenylalanine + ATP = L-phenylalanyl-tRNA(Phe) + AMP + diphosphate + H(+)
- ProS, Prolyl-tRNA synthetase (COG0442; EC 6.1.1.15): CKV65_RS02690 (WP_027890860.1, 568 aa)
  tRNA(Pro) + L-proline + ATP = L-prolyl-tRNA(Pro) + AMP + diphosphate
- SerS, Seryl-tRNA synthetase (COG0172; EC 6.1.1.11): CKV65_RS09500 (WP_027889092.1, 426 aa)
  (1) tRNA(Ser) + L-serine + ATP = L-seryl-tRNA(Ser) + AMP + diphosphate + H(+). (2) tRNA(Sec) + L-serine + ATP = L-seryl-tRNA(Sec) + AMP + diphosphate + H(+)
- TrpS, Tryptophanyl-tRNA synthetase (COG0180; EC 6.1.1.2): CKV65_RS04080 (WP_027890448.1, 362 aa)
  tRNA(Trp) + L-tryptophan + ATP = L-tryptophyl-tRNA(Trp) + AMP + diphosphate + H(+)
- TyrS, Tyrosyl-tRNA synthetase (COG0162; EC 6.1.1.1): CKV65_RS02245 (WP_027889280.1, 405 aa)
  tRNA(Tyr) + L-tyrosine + ATP = L-tyrosyl-tRNA(Tyr) + AMP + diphosphate + H(+)
- ThrS, Threonyl-tRNA synthetase (COG0441; EC 6.1.1.3): CKV65_RS04300 (WP_027890730.1, 539 aa), CKV65_RS05685 (WP_027890519.1, 637 aa)
  tRNA(Thr) + L-threonine + ATP = L-threonyl-tRNA(Thr) + AMP + diphosphate + H(+)
- ValS, Valyl-tRNA synthetase (COG0525; EC 6.1.1.9): CKV65_RS06185 (WP_027890347.1, 884 aa)
  tRNA(Val) + L-valine + ATP = L-valyl-tRNA(Val) + AMP + diphosphate
Not found in this genome: AsnS (COG0017), GRS1 (COG0423), LysS (COG1384), SepRS (COG2024)

Pathway or system: Aminoacyl-tRNA synthetases.
